One subsystem of AGORA2 Paeniclostridium sordellii DA108, a genome-scale metabolic model of Paeniclostridium sordellii DA108, version 2.01: 14 reactions and 10 genes.
Reactions are grouped by the subsystem they have in other AGORA2 strains.

1. 1-deoxy-D-xylulose 5-phosphate synthase, EC 4.1.3.37
   Glyceraldehyde 3-phosphate + H+ + Pyruvate => CO2 + 1-deoxy-D-xylulose 5-phosphate  (cytoplasm)
   Genes: Paeniclostridium_sordellii_DA108__.RAST.CDS.1197 or Paeniclostridium_sordellii_DA108__.RAST.CDS.2129

2. 1-deoxy-D-xylulose reductoisomerase, reversible, EC 1.1.1.267
   1-deoxy-D-xylulose 5-phosphate + H+ + NADPH <=> 2-C-methyl-D-erythritol 4-phosphate + NADP+  (cytoplasm)
   Genes: Paeniclostridium_sordellii_DA108__.RAST.CDS.2410

3. 2-C-methyl-D-erythritol 4-phosphate cytidylyltransferase, EC 2.7.7.60
   2-C-methyl-D-erythritol 4-phosphate + CTP + H+ => 4-(cytidine 5-diphospho)-2-C-methyl-D-erythritol + Diphosphate  (cytoplasm)
   Genes: Paeniclostridium_sordellii_DA108__.RAST.CDS.1472

4. 4-(cytidine 5-diphospho)-2-C-methyl-D-erythritol kinase, EC 2.7.1.148
   4-(cytidine 5-diphospho)-2-C-methyl-D-erythritol + ATP => 2-phospho-4-(cytidine 5-diphospho)-2-C-methyl-D-erythritol + ADP + H+  (cytoplasm)
   Genes: Paeniclostridium_sordellii_DA108__.RAST.CDS.3443

5. 2-C-methyl-D-erythritol 2,4-cyclodiphosphate synthase, EC 4.6.1.12
   2-phospho-4-(cytidine 5-diphospho)-2-C-methyl-D-erythritol => 2-C-methyl-D-erythritol 2,4-cyclodiphosphate + CMP  (cytoplasm)
   Genes: Paeniclostridium_sordellii_DA108__.RAST.CDS.1471

6. 2C-methyl-D-erythritol 2,4 cyclodiphosphate dehydratase, EC 1.17.7.1
   2-C-methyl-D-erythritol 2,4-cyclodiphosphate + NADH => 1-hydroxy-2-methyl-2-(E)-butenyl 4-diphosphate + H2O + NAD+  (cytoplasm)
   Genes: Paeniclostridium_sordellii_DA108__.RAST.CDS.2412

7. 1-hydroxy-2-methyl-2-(E)-butenyl 4-diphosphate reductase (dmpp), EC 1.17.1.2
   1-hydroxy-2-methyl-2-(E)-butenyl 4-diphosphate + H+ + NADH => Dimethylallyl diphosphate + H2O + NAD+  (cytoplasm)
   Genes: Paeniclostridium_sordellii_DA108__.RAST.CDS.805

8. 4-hydroxy-3-methylbut-2-enyl diphosphate reductase (NADP), reversible, EC 1.17.1.2
   1-hydroxy-2-methyl-2-(E)-butenyl 4-diphosphate + H+ + NADPH <=> Dimethylallyl diphosphate + H2O + NADP+  (cytoplasm)
   Genes: Paeniclostridium_sordellii_DA108__.RAST.CDS.805

9. 1-hydroxy-2-methyl-2-(E)-butenyl 4-diphosphate reductase (ipdp), EC 1.17.1.2
   1-hydroxy-2-methyl-2-(E)-butenyl 4-diphosphate + H+ + NADH => H2O + Isopentenyl diphosphate + NAD+  (cytoplasm)
   Genes: Paeniclostridium_sordellii_DA108__.RAST.CDS.805

10. geranylgeranyltranstransferase, EC 2.5.1.81
   2-trans,6-trans,10-trans-geranylgeranyl diphosphate(3-) + Isopentenyl diphosphate => all-trans-Pentaprenyl diphosphate + Diphosphate  (cytoplasm)
   Genes: Paeniclostridium_sordellii_DA108__.RAST.CDS.3013 or Paeniclostridium_sordellii_DA108__.RAST.CDS.2931

11. trans-pentaprenyltranstransferase, EC 2.5.1.90
   Isopentenyl diphosphate + all-trans-Pentaprenyl diphosphate => all-trans-Hexaprenyl diphosphate + Diphosphate  (cytoplasm)
   Genes: Paeniclostridium_sordellii_DA108__.RAST.CDS.3013 or Paeniclostridium_sordellii_DA108__.RAST.CDS.2931

12. trans-hexaprenyltranstransferase, EC 2.5.1.30
   all-trans-Hexaprenyl diphosphate + Isopentenyl diphosphate => all-trans-Heptaprenyl diphosphate + Diphosphate  (cytoplasm)
   Genes: (Paeniclostridium_sordellii_DA108__.RAST.CDS.2931 or Paeniclostridium_sordellii_DA108__.RAST.CDS.3013) and unknown gene

13. all-trans-Heptaprenyltransferase, EC 2.5.1.90
   all-trans-Heptaprenyl diphosphate + Isopentenyl diphosphate => all-trans-Octaprenyl diphosphate + Diphosphate  (cytoplasm)

14. isopentenyl-diphosphateNAD(P)+ oxidoreductase, EC 1.17.1.2
   1-hydroxy-2-methyl-2-(E)-butenyl 4-diphosphate + H+ + NADPH => H2O + Isopentenyl diphosphate + NADP+  (cytoplasm)
   Genes: Paeniclostridium_sordellii_DA108__.RAST.CDS.805

Subsystem: Terpenoid backbone biosynthesis